D-erythroascorbate biosynthesis in Penicillium italicum

Class: Cofactor biosynthesis. Proteins placed by automatic annotation (unreviewed entries).

Sub-pathway: dehydro-D-arabinono-1,4-lactone from D-arabinose
Step 2 of 2: D-arabinono-1,4-lactone oxidase (EC 1.1.3.37). Genes: PITC_044190 (A0A0A2L0I1)
  D-arabinono-1,4-lactone + O2 = dehydro-D-arabinono-1,4-lactone + H2O2 + H(+) [RHEA:23756]

Not placed at a step:
Other members. Genes: PITC_094240 (A0A0A2KT82)
